Na+-translocating Fd:NADH oxidoreductase in Humisphaera borealis M1803

Genome GCF_015169395.1 (Planctomycetota); 3 of 6 orthologous groups present.

- RnfB, Na+-translocating ferredoxin:NAD+ oxidoreductase RNF, RnfB subunit (COG2878; EC 7.2.1.2): IPV69_RS25785 (WP_206292607.1, 541 aa)
- RnfC, Na+-translocating ferredoxin:NAD+ oxidoreductase  RNF, RnfC subunit (COG4656; EC 7.2.1.2): IPV69_RS07265 (WP_206294295.1, 399 aa)
- RnfD, Na+-translocating ferredoxin:NAD+ oxidoreductase  RNF, RnfD subunit (COG4658; EC 7.2.1.2): IPV69_RS18925 (WP_206291280.1, 422 aa)
Not found in this genome: RnfA (COG4657), RnfE (COG4660), RnfG (COG4659)
